Organism: Eragrostis curvula
Source: MapMan bin assignment (PLAZA 5.0)

Genes assigned to this bin (10):
EJB05_19939, EJB05_19942, EJB05_19941, EJB05_19922, EJB05_19925, EJB05_19938, EJB05_19921, EJB05_19936, EJB05_19937, EJB05_53923

MapMan bin: Protein homeostasis > proteolysis > metallopeptidase activities > M48 families > zinc metalloprotease (OMA1)
Identifier: 19.4.5.5.3
Parent bin: Protein homeostasis > proteolysis > metallopeptidase activities > M48 families
